# Bacterial secretion system - Novilysobacter ciconiae
KEGG pathway lcic03070
Organism: Novilysobacter ciconiae (Prokaryotes > Bacteria > other Gammaproteobacteria > Novilysobacter)
Genes are placed on KEGG's reference pathway by orthology. The organism may not use every step.
Class: Environmental Information Processing > Membrane transport

Gram-negative bacteria secrete a wide range of proteins whose functions include biogenesis of organelles, such as pilli and flagella, nutrient acquisition, virulence, and efflux of drugs and other toxins. Six distinct secretion systems have been shown to mediate protein export through the inner and outer membranes of Gram-negative bacteria. These pathways are highly conserved throughout the Gram-negative bacterial species. In Gram-positive bacteria, secreted proteins are commonly translocated across the single membrane by the Sec pathway or the two-arginine (Tat) pathway.

## Genes
  INQ41_01960: TolC family outer membrane protein [K12340]
  sctJ (INQ41_04740): type III secretion inner membrane ring lipoprotein SctJ [K03222]
  INQ41_04790: EscR/YscR/HrcR family type III secretion system export apparatus protein [K03226]
  sctS (INQ41_04795): type III secretion system export apparatus subunit SctS [K03227]
  sctT (INQ41_04800): type III secretion system export apparatus subunit SctT [K03228]
  sctU (INQ41_04805): type III secretion system export apparatus subunit SctU [K03229]
  sctV (INQ41_04760): type III secretion system export apparatus subunit SctV [K03230]
  INQ41_04725: FliI/YscN family ATPase [K03224; EC 7.4.2.8]
  sctQ (INQ41_04780): type III secretion system cytoplasmic ring protein SctQ [K03225]
  INQ41_04730: hypothetical protein [K03223]
  gspD (INQ41_02225): type II secretion system secretin GspD [K02453]
  INQ41_02180: type II secretion system F family protein [K02455]
  gspG (INQ41_02185): type II secretion system major pseudopilin GspG [K02456]
  INQ41_02190: GspH/FimT family pseudopilin [K02457]
  INQ41_02195: prepilin-type N-terminal cleavage/methylation domain-containing protein [K02458]
  INQ41_02200: prepilin-type N-terminal cleavage/methylation domain-containing protein [K02459]
  INQ41_02205: general secretion pathway protein GspK [K02460]
  INQ41_02210: PilN domain-containing protein [K02461]
  INQ41_02215: general secretion pathway protein GspM [K02462]
  gspE (INQ41_02175): type II secretion system ATPase GspE [K02454; EC 7.4.2.8]
  secD (INQ41_05010): protein translocase subunit SecD [K03072]
  secF (INQ41_05015): protein translocase subunit SecF [K03074]
  secE (INQ41_02425): preprotein translocase subunit SecE [K03073]
  secG (INQ41_08495): preprotein translocase subunit SecG [K03075]
  secY (INQ41_02590): preprotein translocase subunit SecY [K03076]
  yajC (INQ41_05005): preprotein translocase subunit YajC [K03210]
  yidC (INQ41_13145): membrane protein insertase YidC [K03217]
  secA (INQ41_10405): preprotein translocase subunit SecA [K03070; EC 7.4.2.8]
  ftsY (INQ41_04945): signal recognition particle-docking protein FtsY [K03110]
  secB (INQ41_00470): protein-export chaperone SecB [K03071]
  ffh (INQ41_04555): signal recognition particle protein [K03106; EC 3.6.5.4]
  tatA (INQ41_06810): Sec-independent protein translocase subunit TatA [K03116]
  tatA (INQ41_12400): Sec-independent protein translocase subunit TatA [K03116]
  tatB (INQ41_12405): twin-arginine translocase subunit TatB [K03117]
  tatC (INQ41_12410): twin-arginine translocase subunit TatC [K03118]
  INQ41_00260: type VI secretion system tip protein VgrG [K11904]
  INQ41_00780: type VI secretion system tube protein Hcp [K11903]
  tssJ (INQ41_00760): type VI secretion system lipoprotein TssJ [K11906]
  tssM (INQ41_00530): type VI secretion system membrane subunit TssM [K11891]
  INQ41_00750: DotU family type IV/VI secretion system protein [K11892]
  tssH (INQ41_00800): type VI secretion system ATPase TssH [K11907]
  INQ41_08700: protein kinase [K11912; EC 2.7.11.1]

## Compounds on the reference map, across all species
ATP
